Tetrapyrrole biosynthesis I

Organism: Pistacia vera
Source: Plant Reactome R-PVE-4827054; GO: tetrapyrrole biosynthetic process (GO:0033014)

Inferred computationally, by protein orthology, from the curated rice pathway; names of forms and residue numbers follow that pathway's proteins.

Parent pathway: Cofactor biosyntheses

Steps in order:

Reaction 1: glutamate-1-semialdehyde 2,1-aminomutase
Reaction: glutamate-1-semialdehyde -> 5-amino-levulinate
Location: plastid stroma
Catalysed by: LOC116135750, glutamate-1-semialdehyde 2,1-aminomutase activity (EC 5.4.3.8)
Where:
  glutamate-1-semialdehyde = (S)-4-amino-5-oxopentanoic acid
  5-amino-levulinate = 5-ammoniolevulinate
Followed by: step 2

Reaction 2: porphobilinogen synthase
Reaction: 2 5-amino-levulinate -> PBG + 2 H2O
Location: plastid stroma
Catalysed by: LOC116131601, porphobilinogen synthase activity (EC 4.2.1.24)
Where:
  PBG = porphobilinogen(1-)
Followed by: step 3

Reaction 3: hydroxymethylbilane synthase
Reaction: 4 PBG + H2O -> 4 NH3 + HMBL
Location: plastid stroma
Catalysed by: LOC116130802, hydroxymethylbilane synthase activity (EC 2.5.1.61)
Where:
  HMBL = preuroporphyrinogen(8-)
Followed by: step 4

Reaction 4: uroporphyrinogen-III synthase
Reaction: HMBL -> H2O + uroporphyrinogen-III
Location: plastid stroma
Catalysed by: Homologues of uroporphyrinogen-III synthase (LOC_OS03G08730.1), uroporphyrinogen-III synthase activity (EC 4.2.1.75)
Where:
  Homologues of uroporphyrinogen-III synthase (LOC_OS03G08730.1) = any of LOC116131971, LOC116131917

Members (5): LOC116130802, LOC116131601, LOC116131917, LOC116131971, LOC116135750